Membrane Metabolism in Psychroflexus sediminis DSM 19803
Subsystem of EMBL GEMs Psychroflexus sediminis DSM 19803, a genome-scale metabolic model of Psychroflexus sediminis DSM 19803. It holds 10 reactions.
The model file names no subsystems; reactions are grouped by the subsystem or pathway that their identifiers have in BiGG, VMH, KEGG or MetaCyc, so a group may be only a fragment of its pathway.

1. FASm220
   3 H+ + (S)-Methylmalonyl-CoA + 2 Nicotinamide adenine dinucleotide phosphate - reduced + Arachidic acid → CO2 + Coenzyme A + H2O + 2 Nicotinamide adenine dinucleotide phosphate + Methyl behenic acid  (cytosol)

2. FASm240
   3 H+ + (S)-Methylmalonyl-CoA + 2 Nicotinamide adenine dinucleotide phosphate - reduced + Methyl behenic acid → CO2 + Coenzyme A + H2O + 2 Nicotinamide adenine dinucleotide phosphate + Dimethyl lignoceric acid  (cytosol)

3. FASm260
   3 H+ + (S)-Methylmalonyl-CoA + 2 Nicotinamide adenine dinucleotide phosphate - reduced + Dimethyl lignoceric acid → CO2 + Coenzyme A + H2O + 2 Nicotinamide adenine dinucleotide phosphate + Tri-methyl hexacosanoate  (cytosol)

4. FASm280
   3 H+ + (S)-Methylmalonyl-CoA + 2 Nicotinamide adenine dinucleotide phosphate - reduced + Tri-methyl hexacosanoate → CO2 + Coenzyme A + H2O + 2 Nicotinamide adenine dinucleotide phosphate + Tetra-methyl octacosanoate  (cytosol)

5. PDIMAS
   2 H+ + 2 Tetra-methyl octacosanoate + Phthiocerol A → 2 H2O + Phthiocerol dimycocerosate A (Mtb)  (cytosol)

6. GGLUCT2
   5 L Glutamyl L alanine → L-Alanine + 5-Oxoproline  (cytosol)

7. PREPTHS
   14 H+ + 2 Malonyl-CoA + 2 (S)-Methylmalonyl-CoA + 10 Nicotinamide adenine dinucleotide phosphate - reduced + Eicosanoyl-ACP (n-C20:0) → 2 CO2 + 4 Coenzyme A + 5 H2O + 10 Nicotinamide adenine dinucleotide phosphate + Phthiocerol precursor bound ACP  (cytosol)

8. PREPHACPH
   H2O + Phthiocerol precursor bound ACP → Acyl carrier protein + H+ + Phthiocerol precursor  (cytosol)

9. PHTHDLS
   H+ + Phthiocerol precursor → CO2 + Phthiodolone  (cytosol)

10. PHTHS
   S-Adenosyl-L-methionine + Nicotinamide adenine dinucleotide phosphate - reduced + Phthiodolone → S-Adenosyl-L-homocysteine + Nicotinamide adenine dinucleotide phosphate + Phthiocerol A  (cytosol)